L-alanine degradation via transaminase pathway in Eragrostis curvula

Class: Amino-acid degradation. Proteins placed by automatic annotation (unreviewed entries).

Sub-pathway: pyruvate from L-alanine
Step 1 of 1: glycine transaminase (EC 2.6.1.4); alanine--glyoxylate transaminase (EC 2.6.1.44). Genes: EJB05_43152 (A0A5J9TE44), EJB05_13691 (A0A5J9VWC3)
  glycine + 2-oxoglutarate = glyoxylate + L-glutamate [RHEA:14089]
  glyoxylate + L-alanine = glycine + pyruvate [RHEA:24248]
Step 1 of 1: alanine transaminase (EC 2.6.1.2). Genes: EJB05_22556 (A0A5J9V4M5), EJB05_11217 (A0A5J9VQU6), EJB05_11247 (A0A5J9VR51)
  L-alanine + 2-oxoglutarate = pyruvate + L-glutamate [RHEA:19453]
Step 1 of 1: alanine--glyoxylate transaminase (EC 2.6.1.44); glycine transaminase (EC 2.6.1.4). Genes: EJB05_40705 (A0A5J9TP30)
  glyoxylate + L-alanine = glycine + pyruvate [RHEA:24248]
  glycine + 2-oxoglutarate = glyoxylate + L-glutamate [RHEA:14089]

Not placed at a step:
Other members. Genes: EJB05_22555 (A0A5J9V3X9)
